Organism: Allocoleopsis franciscana PCC 7113. Proteins placed by automatic annotation (unreviewed entries).

Sub-pathway: 5-phospho-alpha-D-ribose 1-diphosphate from D-ribose 5-phosphate (route I)
Step 1 of 1: ribose-phosphate diphosphokinase (EC 2.7.6.1). Genes: prs (Mic7113_2851, K9WGK5)
  D-ribose 5-phosphate + ATP = 5-phospho-alpha-D-ribose 1-diphosphate + AMP + H(+) [RHEA:15609]

Pathway: 5-phospho-alpha-D-ribose 1-diphosphate biosynthesis (metabolic intermediate biosynthesis) in Allocoleopsis franciscana PCC 7113.
